Ribosome - Pyrococcus kukulkanii
KEGG pathway pyc03010
Organism: Pyrococcus kukulkanii (Prokaryotes > Archaea > Methanobacteriota > Pyrococcus)
Genes are placed on KEGG's reference pathway by orthology. The organism may not use every step.
Only part of this genome's gene assignments is listed here.
Class: Genetic Information Processing > Translation

Genes:
TQ32_07080: 50S ribosomal protein L1 [K02863]
rplP0 (TQ32_07085): large subunit ribosomal protein L10 [K02864]
rpl12p (TQ32_07090): large subunit ribosomal protein L12 [K02869]
TQ32_07910: 50S ribosomal protein L14 [K02874]
TQ32_10760: 50S ribosomal protein L14e [K02875]
TQ32_07955: 50S ribosomal protein L18 [K02881]
TQ32_08650: 50S ribosomal protein L18e [K02883]
TQ32_06080: 50S ribosomal protein L21 [K02889]
TQ32_07880: 50S ribosomal protein L22 [K02890]
rpl24p (TQ32_07915): large subunit ribosomal protein L24 [K02895]
rpl30p (TQ32_07965): large subunit ribosomal protein L30 [K02907]
rpl32e (TQ32_07945): large subunit ribosomal protein L32e [K02912]
rpl34e (TQ32_10750): large subunit ribosomal protein L34e [K02915]
rpl37ae (TQ32_07195): large subunit ribosomal protein L37Ae [K02921]
rpl37e (TQ32_09285): large subunit ribosomal protein L37e [K02922]
rpl39e (TQ32_01685): large subunit ribosomal protein L39e [K02924]
rpl4lp (TQ32_07860): large subunit ribosomal protein L4e [K02930]
TQ32_07925: 50S ribosomal protein L5 [K02931]
rpl7ae (TQ32_09440): large subunit ribosomal protein L7Ae [K02936]
rps14P (TQ32_07930): small subunit ribosomal protein S14 [K02954]
TQ32_07905: 30S ribosomal protein S17 [K02961]
rps19p (TQ32_07875): small subunit ribosomal protein S19 [K02965]
TQ32_10245: 30S ribosomal protein S19 [K02966]
TQ32_01100: 30S ribosomal protein S24 [K02974]
rps27e (TQ32_01250): small subunit ribosomal protein S27e [K02978]
TQ32_08630: 30S ribosomal protein S4 [K02986]
TQ32_07920: 30S ribosomal protein S4e [K02987]
TQ32_03515: 30S ribosomal protein S6 [K02991]
TQ32_09160: 30S ribosomal protein S7 [K02992]
TQ32_04410: 30S ribosomal protein S8e [K02995]
